L-proline biosynthesis in Candidatus Methanoplasma termitum

Class: Amino-acid biosynthesis. Proteins placed by automatic annotation (unreviewed entries).

Sub-pathway: L-glutamate 5-semialdehyde from L-glutamate
Step 1 of 2: glutamate 5-kinase (EC 2.7.2.11). Genes: proB (Mpt1_c10160, A0A0A7LD02)
  L-glutamate + ATP = L-glutamyl 5-phosphate + ADP [RHEA:14877]
Step 2 of 2: glutamate-5-semialdehyde dehydrogenase (EC 1.2.1.41). Genes: proA (Mpt1_c10170, A0A0A7LCT8)
  L-glutamate 5-semialdehyde + phosphate + NADP(+) = L-glutamyl 5-phosphate + NADPH + H(+) [RHEA:19541]

Sub-pathway: L-proline from L-glutamate 5-semialdehyde
Step 1 of 1: pyrroline-5-carboxylate reductase (EC 1.5.1.2). Genes: proC (Mpt1_c12670, A0A0A7LDK1)
  L-proline + NADP(+) = (S)-1-pyrroline-5-carboxylate + NADPH + 2 H(+) [RHEA:14109]
  L-proline + NAD(+) = (S)-1-pyrroline-5-carboxylate + NADH + 2 H(+) [RHEA:14105]
